A KEGG organism pathway
Organism: Schizosaccharomyces pombe (fission yeast) (Eukaryotes > Fungi > Ascomycetes > Schizosaccharomycetes)
Genes are placed on KEGG's reference pathway by orthology. The organism may not use every step.

## Genes
- ckb1 (2542564): CK2 family regulatory subunit Ckb1 [K03115]
- ckb2 (2540306): putative CK2 family regulatory subunit protein [K03115]
- cka1 (2541972): serine/threonine protein kinase Cka1 [K03097; EC 2.7.11.1]
- utp22 (2541176): putative Nrap domain-containing protein [K14544]
- rrp7 (2541174): putative rRNA processing protein Rrp7 [K14545]
- utp502 (2539316): putative ribonucleoprotein complex protein [K14546]
- utp5 (2543388): putative U3 snoRNP-associated protein Utp5 [K14546]
- utp4 (2540514): putative U3 snoRNP protein Utp4 [K14548]
- utp15 (2540858): putative U3 snoRNP protein Utp15 [K14549]
- utp10 (2540284): putative U3 snoRNP-associated protein Utp10 [K14550]
- nan1 (2542217): putative U3 snoRNP-associated protein Nan1 [K14552]
- utp18 (2540529): putative CGI-48 family protein [K14553]
- utp21 (2539299): putative U3 snoRNP-associated protein Utp21 [K14554]
- utp13 (2539337): putative U3 snoRNP-associated protein Utp13 [K14555]
- dip2 (2540971): putative U3 snoRNA associated protein Dip2 [K14556]
- utp6 (2540651): putative U3 snoRNP-associated protein Utp6 [K14557]
- pwp2 (2541182): putative U3 snoRNP-associated protein Utp1 [K14558]
- mpp10 (2542038): putative U3 snoRNP-associated protein Mpp1 [K14559]
- imp3 (2542514): putative U3 snoRNP-associated protein Imp3 [K14560]
- imp4 (2542446): putative U3 snoRNP-associated protein Imp4 [K14561]
- fib1 (2540479): fibrillarin [K14563; EC 2.1.1.-]
- nop56 (2541087): putative U3 snoRNP protein Nop56 [K14564]
- nop58 (2541814): putative U3 snoRNP protein Nop58 [K14565]
- snu13 (2542663): U3 snoRNP-associated protein Snu13 [K12845]
- cbf5 (2542481): putative pseudouridylate synthase Cbf5 [K11131; EC 5.4.99.-]
- nhp2 (2542369): box H/ACA snoRNP complex subunit Nhp2 [K11129]
- gar1 (2540705): H/ACA snoRNP pseudouridylase subunit Gar1 [K11128]
- nop10 (2542636): putative snoRNP complex protein [K11130]
- utp24 (2540218): putative rRNA processing protein Fcf1 [K14566]
- utp14 (2542351): putative U3 snoRNP protein Utp14 [K14567]
- pac1 (2540084): double-strand-specific ribonuclease Pac1 [K03685; EC 3.1.26.3]
- mra1 (2542139): ribosome biogenesis protein Mra1 [K14568; EC 2.1.1.260]
- bms1 (2540390): putative GTP-binding protein Bms1 [K14569]
- nat10 (2542520): putative ribosome biogenesis ATPase [K14521; EC 2.3.1.-]
- rcl1 (2542936): putative rRNA processing protein [K11108]
- pop100 (2541548): putative Rnase P/MRP subunit [K01164; EC 3.1.26.5]
- pop23 (2538975): putative Rnase P/MRP subunit [K14522; EC 3.1.26.5]
- pop4 (2539947): putative Rnase P/MRP subunit [K03538; EC 3.1.26.5]
- pop5 (2538895): putative Rnase P/MRP subunit [K03537; EC 3.1.26.5]
- pop7 (2541332): putative Rnase P/MRP subunit Pop7 [K14527; EC 3.1.26.5]
- pop8 (3361273): putative RNase P and RNase MRP subunit Pop8 [K14528; EC 3.1.26.5]
- rpp1 (2543062): putative RNase P and RNase MRP subunit p30 [K03539; EC 3.1.26.5]
- rmp1 (2543088): putative ribonuclease MRP complex subunit [K14532]
- rpp40 (2543013): putative Rnase P subunit [K14530; EC 3.1.26.5]
- rex1 (2543505): putative ribonuclease H70 [K14570; EC 3.1.-.-]
- rex3 (2542165): putative exonuclease Rex3 [K14570; EC 3.1.-.-]
- rex2 (2539853): putative RNA exonuclease [K13288; EC 3.1.-.-]
- exo2 (2542204): exonuclease II Exo2 [K12618; EC 3.1.13.-]
- dhp1 (2542674): 5'-3' exoribonuclease Dhp1 [K12619; EC 3.1.13.-]
- nog1 (2541126): putative GTP-binding protein Nog1 [K06943]
- nog2 (2542777): putative ribosome export GTPase [K14537]
- grn1 (2540469): GTPase Grn1 [K14538]
- rix7 (2539968): putative AAA family ATPase Rix7 [K14571]
- mdn1 (2539491): putative midasin [K14572]
- nop4 (2540871): putative RNA-binding protein [K14573]
- nob1 (2541448): putative ribosome biogenesis protein Nob1 [K11883]
- hhp1 (2540718): serine/threonine protein kinase Hhp1 [K14758; EC 2.7.11.1]
- hhp2 (2541929): serine/threonine protein kinase Hhp2 [K14758; EC 2.7.11.1]
- spi1 (2540149): Ran GTPase Spi1 [K07936]
- crm1 (3361487): importin family nuclear export receptor Crm1 [K14290]
- nmd3 (2542319): putative export adaptor Nmd3 [K07562]
- mex67 (2540727): nucleoporin Mex67 [K14284]
- nxt1 (2543644): mRNA export receptor Nxt1 [K14285]
- tif6 (2539126): translation initiation factor eIF6 [K03264]
- sdo1 (2543459): putative SBDS family ribosome maturation protein Sdo1 [K14574]
- ria1 (2539293): putative GTPase Ria1 [K14536; EC 3.6.5.-]
- SPOM_SPAC3F10.16C (2541449): putative HSR1-like GTP-binding protein [K14539; EC 3.6.1.-]
- SPOM_SPBC56F2.07C (2540537): putative ribosome biogenesis factor recycling AAA family ATPase [K14575]
- fap7 (2538752): putative nucleoside-triphosphatase [K18532; EC 2.7.4.3]
- rio1 (2542923): putative RIO family protein kinase [K07178; EC 2.7.11.1]
- rio2 (2539957): putative RIO family protein kinase [K07179; EC 2.7.11.1]
- SPOM_SPRRNA.42 (14217174): 18S ribosomal RNA [K01979]
- SPOM_SPRRNA.45 (14217287): 18S ribosomal RNA [K01979]
- SPOM_SPRRNA.43 (14217306): 18S ribosomal RNA [K01979]
- SPOM_SPRRNA.46 (14217228): 18S ribosomal RNA [K01979]
- SPOM_SPRRNA.44 (14217307): 18S ribosomal RNA [K01979]
- SPOM_SPRRNA.50 (14217303): 5.8S ribosomal RNA [K01986]
- SPOM_SPRRNA.52 (14217302): 5.8S ribosomal RNA [K01986]
- SPOM_SPRRNA.51 (14217304): 5.8S ribosomal RNA [K01986]
- SPOM_SPRRNA.47 (14217299): 28S ribosomal RNA [K01982]
- SPOM_SPRRNA.49 (14217308): 28S ribosomal RNA [K01982]
- SPOM_SPRRNA.48 (14217300): 28S ribosomal RNA [K01982]
- SPOM_SPRRNA.03 (9407178): 5S ribosomal RNA [K01981]
- SPOM_SPRRNA.04 (3361103): 5S ribosomal RNA [K01981]
- SPOM_SPRRNA.05 (3361123): 5S ribosomal RNA [K01981]
- SPOM_SPRRNA.06 (3361125): 5S ribosomal RNA [K01981]
- SPOM_SPRRNA.10 (3361390): 5S ribosomal RNA [K01981]
- SPOM_SPRRNA.11 (5802858): 5S ribosomal RNA [K01981]
- SPOM_SPRRNA.16 (5802918): 5S ribosomal RNA [K01981]
- SPOM_SPRRNA.17 (5802930): 5S ribosomal RNA [K01981]
- SPOM_SPRRNA.18 (5802935): 5S ribosomal RNA [K01981]
- SPOM_SPRRNA.20 (5802950): 5S ribosomal RNA [K01981]
- SPOM_SPRRNA.28 (9407008): 5S ribosomal RNA [K01981]
- SPOM_SPRRNA.34 (9406965): 5S ribosomal RNA [K01981]
- SPOM_SPRRNA.36 (5802824): 5S ribosomal RNA [K01981]
- SPOM_SPRRNA.38 (5802833): 5S ribosomal RNA [K01981]
- SPOM_SPRRNA.39 (9407007): 5S ribosomal RNA [K01981]
- SPOM_SPRRNA.27 (9407227): 5S ribosomal RNA [K01981]
- SPOM_SPRRNA.35 (9407306): 5S ribosomal RNA [K01981]
- SPOM_SPRRNA.40 (9407146): 5S ribosomal RNA [K01981]
- SPOM_SPRRNA.41 (5802814): 5S ribosomal RNA [K01981]
- SPOM_SPRRNA.37 (9407315): 5S ribosomal RNA [K01981]
- SPOM_SPRRNA.24 (9407163): 5S ribosomal RNA [K01981]
- SPOM_SPRRNA.26 (3361060): 5S ribosomal RNA [K01981]
- SPOM_SPRRNA.07 (9407164): 5S ribosomal RNA [K01981]
- SPOM_SPRRNA.15 (5802915): 5S ribosomal RNA [K01981]
- SPOM_SPRRNA.13 (5802900): 5S ribosomal RNA [K01981]
- SPOM_SPRRNA.14 (3361473): 5S ribosomal RNA [K01981]
- SPOM_SPRRNA.30 (5802751): 5S ribosomal RNA [K01981]
- SPOM_SPRRNA.29 (5802746): 5S ribosomal RNA [K01981]
- SPOM_SPRRNA.31 (5802754): 5S ribosomal RNA [K01981]
- SPOM_SPRRNA.33 (5802772): 5S ribosomal RNA [K01981]
- SPOM_SPRRNA.12 (5802863): 5S ribosomal RNA [K01981]
- SPOM_SPRRNA.19 (5802948): 5S ribosomal RNA [K01981]

The pathway described above: Ribosome biogenesis in eukaryotes - Schizosaccharomyces pombe (fission yeast)
KEGG pathway spo03008
Class: Genetic Information Processing > Translation

Ribosomes are the cellular factories responsible for making proteins. In eukaryotes, ribosome biogenesis involves the production and correct assembly of four rRNAs and about 80 ribosomal proteins. It requires hundreds of factors not present in the mature particle. In the absence of these proteins, ribosome biogenesis is stalled and cell growth is terminated even under optimal growth conditions. The primary pre-rRNA transcript is assembled into the 90S pre-ribosome, which contains both 40S and 60S assembly factors. Within this complex, the pre-rRNA is cleaved. pre-60S ribosomes are subjected to several sequential processing steps in the nucleoplasm involving numerous assembly intermediates before it is exported to the cytoplasm and matured into the 60S ribosomal subunit. The pre-40S ribosome is matured to the small ribosomal subunit in the cytoplasm by cleavage.
